MapMan bin: Coenzyme metabolism > iron-sulfur cluster assembly machinery > plastidial SUF system > assembly phase > SUF-BCD scaffold complex > component SUF-C
Species: Dioscorea dumetorum
Database: MapMan bin assignment (PLAZA 5.0)
Identifier: 7.11.1.1.1.2
Parent bin: Coenzyme metabolism > iron-sulfur cluster assembly machinery > plastidial SUF system > assembly phase > SUF-BCD scaffold complex

Genes assigned to this bin (1):
- DDU059G0006
